Pathway: Chloroalkane and chloroalkene degradation - Pseudomonas khavaziana
KEGG pathway pkv00625
Organism: Pseudomonas khavaziana (Prokaryotes > Bacteria > other Gammaproteobacteria > Pseudomonas)
Derived from the reference map by orthology, which does not show that the pathway is active here.
Only part of this genome's gene assignments is listed here.
Class: Metabolism > Xenobiotics biodegradation and metabolism

[Reactions]
Formaldehyde => Formate. Formaldehyde + NAD+ + H2O <=> Formate + NADH + H+ (R00604, EC 1.2.1.46). Catalysed by glutathione-independent formaldehyde dehydrogenase: fdhA (QYQ93_26880).
